Organism: Methyloceanibacter caenitepidi Gela4, genome GCF_000828475.1 (Alphaproteobacteria); 4 of 9 orthologous groups of one pathway present.

- UbiA, 4-hydroxybenzoate polyprenyltransferase (COG0382; EC 2.5.1.39): GL4_RS04700 (WP_045365102.1, 322 aa)
  an all-trans-polyprenyl diphosphate + 4-hydroxybenzoate = a 4-hydroxy-3-(all-trans-polyprenyl)benzoate + diphosphate
- UbiH, 2-polyprenyl-6-methoxyphenol hydroxylase (COG0654; EC 1.14.13.240): GL4_RS01695 (WP_045363864.1, 415 aa), GL4_RS03360 (WP_045369337.1, 416 aa), GL4_RS07495 (WP_052464220.1, 399 aa), GL4_RS09320 (WP_045366887.1, 414 aa), GL4_RS11590 (WP_045367713.1, 395 aa), GL4_RS15100 (WP_045368730.1, 440 aa)
  a 2-(all-trans-polyprenyl)phenol + NADPH + O2 + H(+) = a 3-(all-trans-polyprenyl)benzene-1,2-diol + NADP(+) + H2O
- AarF, Probable protein kinase of UbiI (COG0661): GL4_RS03340 (WP_045369335.1, 518 aa), GL4_RS14940 (WP_045368683.1, 479 aa)
- UbiG, 2-polyprenyl-6-hydroxyphenol methylase (COG2227; EC 2.1.1.222): GL4_RS14005 (WP_045368403.1, 309 aa), GL4_RS15870 (WP_045368962.1, 256 aa)
  a 3-(all-trans-polyprenyl)benzene-1,2-diol + S-adenosyl-L-methionine = a 2-methoxy-6-(all-trans-polyprenyl)phenol + S-adenosyl-L-homocysteine + H(+)
Not found in this genome: UbiC (COG3161), UbiD (COG0043), UbiX (COG0163), COQ7 (COG2941), COQ4 (COG5031)

Pathway or system: Ubiquinone biosynthesis.
